A KEGG organism pathway
Organism: Arthrobacter woluwensis (Prokaryotes > Bacteria > Actinomycetota > Arthrobacter)
Derived from the reference map by orthology, which does not show that the pathway is active here.
Only part of this genome's gene assignments is listed here.

## Genes
- cysE (G8758_07115): serine O-acetyltransferase [K00640; EC 2.3.1.30]

The pathway described above: Exopolysaccharide biosynthesis - Arthrobacter woluwensis
KEGG pathway aww00543
Class: Metabolism > Glycan biosynthesis and metabolism
